A KEGG organism pathway
Organism: Rossellomorea marisflavi (Prokaryotes > Bacteria > Bacilli > Rossellomorea)
Derived from the reference map by orthology, which does not show that the pathway is active here.

[Reactions]
- D-Fructose 6-phosphate <=> D-Mannose 6-phosphate. D-Mannose 6-phosphate <=> D-Fructose 6-phosphate (R00772, EC 5.3.1.8). Catalysed by mannose-6-phosphate isomerase: manA (D5E69_20125).
- D-Fructose => D-Fructose 6-phosphate. ATP + D-Fructose <=> ADP + D-Fructose 6-phosphate (R00760, EC 2.7.1.4). Catalysed by fructokinase: D5E69_01245.
- D-Fructose 6-phosphate => D-Fructose 1,6-bisphosphate. ATP + D-Fructose 6-phosphate <=> ADP + D-Fructose 1,6-bisphosphate (R00756, EC 2.7.1.11). Catalysed by 6-phosphofructokinase 1: pfkA (D5E69_16300).
- D-Fructose 1,6-bisphosphate => D-Fructose 6-phosphate. D-Fructose 1,6-bisphosphate + H2O <=> D-Fructose 6-phosphate + Orthophosphate (R00762, EC 3.1.3.11). Catalysed by fructose-1,6-bisphosphatase II: glpX (D5E69_21060).
- D-Fructose 1,6-bisphosphate <=> D-Glyceraldehyde 3-phosphate. D-Fructose 1,6-bisphosphate <=> Glycerone phosphate + D-Glyceraldehyde 3-phosphate (R01068, EC 4.1.2.13). Catalysed by fructose-bisphosphate aldolase, class II: D5E69_21075.
- D-Glyceraldehyde 3-phosphate <=> Glycerone phosphate (R01015, EC 5.3.1.1). Catalysed by triosephosphate isomerase (TIM): D5E69_18610.
- D-Fructose 1-phosphate <=> Glycerone phosphate + D-Glyceraldehyde (R02568, EC 4.1.2.13). Catalysed by fructose-bisphosphate aldolase, class II: D5E69_21075.
- D-Fructose 1-phosphate => D-Fructose 1,6-bisphosphate. ATP + D-Fructose 1-phosphate <=> ADP + D-Fructose 1,6-bisphosphate (R13203, EC 2.7.1.56). Catalysed by 1-phosphofructokinase: pfkB (D5E69_17215).
- D-Fructose => D-Fructose 1-phosphate. Protein N(pi)-phospho-L-histidine + D-Fructose <=> Protein histidine + D-Fructose 1-phosphate (R03232, EC 2.7.1.202). Catalysed by fructose PTS system EIIA component: D5E69_01830, D5E69_01840, D5E69_02900; fructose PTS system EIIB component: D5E69_01835, D5E69_02905; fructose PTS system EIIBC or EIIC component: D5E69_01845, D5E69_02910, D5E69_17210.
- D-Mannose => D-Mannose 6-phosphate. Protein N(pi)-phospho-L-histidine + D-Mannose <=> Protein histidine + D-Mannose 6-phosphate (R02630, EC 2.7.1.191). Catalysed by mannose PTS system EIIBCA component: D5E69_20115.
- Fructan => D-Fructose. Fructan(n+1) + H2O <=> D-Fructose + Fructan(n) (R00879, EC 3.2.1.80). Catalysed by fructan beta-fructosidase: D5E69_11255, D5E69_17270, D5E69_17275.
- alpha-D-Glucose <=> D-Fructose (R00878, EC 5.3.1.5). Catalysed by xylose isomerase: xylA (D5E69_05540).
- D-Allose 6-phosphate <=> D-Allulose 6-phosphate (R09030, EC 5.3.1.6). Catalysed by ribose 5-phosphate isomerase B: rpiB (D5E69_20880).
- D-Allulose 6-phosphate <=> D-Fructose 6-phosphate (R09031, EC 5.1.3.-). Catalysed by D-allulose-6-phosphate 3-epimerase: D5E69_01850.
- D-Mannitol 1-phosphate <=> D-Fructose 6-phosphate. D-Mannitol 1-phosphate + NAD+ <=> D-Fructose 6-phosphate + NADH + H+ (R00758, EC 1.1.1.17). Catalysed by mannitol-1-phosphate 5-dehydrogenase: D5E69_05990.
- Mannitol => D-Mannitol 1-phosphate. Protein N(pi)-phospho-L-histidine + Mannitol <=> Protein histidine + D-Mannitol 1-phosphate (R02704, EC 2.7.1.197). Catalysed by mannitol PTS system EIICBA or EIICB component: D5E69_05980.

The pathway described above: Fructose and mannose metabolism - Rossellomorea marisflavi
KEGG pathway rmf00051
Class: Metabolism > Carbohydrate metabolism
